Organism: Lupinus albus. Proteins placed by automatic annotation (unreviewed entries).

Sub-pathway: phosphatidylethanolamine from CDP-diacylglycerol
Step 1 of 2: CDP-diacylglycerol--serine O-phosphatidyltransferase (EC 2.7.8.8). Genes: Lalb_Chr21g0308661 (A0A6A4NP75), Lalb_Chr06g0165751 (A0A6A4QCM2), Lalb_Chr02g0145651 (A0A6A4QYN0)
  a CDP-1,2-diacyl-sn-glycerol + L-serine = a 1,2-diacyl-sn-glycero-3-phospho-L-serine + CMP + H(+) [RHEA:16913]
Step 2 of 2: phosphatidylserine decarboxylase (EC 4.1.1.65). Genes: PSD2 (Lalb_Chr18g0060681, A0A6A4P8G1), Lalb_Chr05g0214371 (A0A6A4QI81)
  a 1,2-diacyl-sn-glycero-3-phospho-L-serine + H(+) = a 1,2-diacyl-sn-glycero-3-phosphoethanolamine + CO2 [RHEA:20828]

Sub-pathway: phosphatidylethanolamine from ethanolamine
Step 2 of 3: ethanolamine-phosphate cytidylyltransferase (EC 2.7.7.14). Genes: Lalb_Chr19g0123871 (A0A6A4NZ24), Lalb_Chr09g0331901 (A0A6A5LT77)
  phosphoethanolamine + CTP + H(+) = CDP-ethanolamine + diphosphate [RHEA:24592]

Not placed at a step:
Other members. Genes: Lalb_Chr16g0390881 (A0A6A4P7L8), Lalb_Chr05g0223701 (A0A6A4QJC1), Lalb_Chr05g0223711 (A0A6A4QK68), Lalb_Chr24g0393751 (A0A6A5LE10)

Pathway: phosphatidylethanolamine biosynthesis (phospholipid metabolism) in Lupinus albus.
